# Ribosome biogenesis in eukaryotes - Ochotona princeps (American pika)
KEGG pathway opi03008
Organism: Ochotona princeps (American pika) (Eukaryotes > Animals > Mammals > Lagomorpha)
Projected from a reference pathway through KEGG orthologs, so not all of it need apply to this organism.
Class: Genetic Information Processing > Translation

Genes:
POP1 (101519664): ribonucleases P/MRP protein subunit POP1 isoform X1 [K01164; EC 3.1.26.5]
CSNK2A1 (101522550): casein kinase II subunit alpha [K03097; EC 2.7.11.1]
CSNK2A2 (101532766): casein kinase II subunit alpha' [K03097; EC 2.7.11.1]
CSNK2B (101523254): casein kinase II subunit beta [K03115]
EIF6 (101529610): translation initiation factor 6 [K03264]
POP5 (101523705): ribonuclease P/MRP protein subunit POP5 [K03537; EC 3.1.26.5]
POP4 (101524588): ribonuclease P protein subunit p29 isoform X1 [K03538; EC 3.1.26.5]
RPP30 (101521465): ribonuclease P protein subunit p30 isoform X2 [K03539; EC 3.1.26.5]
DROSHA (101516416): ribonuclease 3 [K03685; EC 3.1.26.3]
GTPBP4 (101523130): nucleolar GTP-binding protein [K06943]
RIOK1 (101527186): serine/threonine-protein kinase RIO1 [K07178; EC 2.7.11.1]
RIOK2 (101528057): serine/threonine-protein kinase RIO2 [K07179; EC 2.7.11.1]
NMD3 (101535328): 60S ribosomal export protein NMD3 [K07562]
RAN (101525062): GTP-binding nuclear protein Ran [K07936]
RCL1 (101523870): RNA 3'-terminal phosphate cyclase-like protein [K11108]
GAR1 (101536702): H/ACA ribonucleoprotein complex subunit 1 [K11128]
NHP2 (101517988): H/ACA ribonucleoprotein complex subunit 2 [K11129]
118757718: H/ACA ribonucleoprotein complex subunit 2 [K11129]
NOP10 (101527860): H/ACA ribonucleoprotein complex subunit 3 [K11130]
DKC1 (101528680): H/ACA ribonucleoprotein complex subunit 4 [K11131; EC 5.4.99.-]
NOB1 (101532683): RNA-binding protein NOB1 [K11883]
XRN1 (101519646): 5'-3' exoribonuclease 1 [K12618; EC 3.1.13.-]
XRN2 (101525994): 5'-3' exoribonuclease 2 isoform X1 [K12619; EC 3.1.13.-]
SNU13 (101516674): U4/U6 small nuclear ribonucleoprotein SNU13 [K12845]
105942511: U4/U6 small nuclear ribonucleoprotein SNU13 [K12845]
REXO2 (101523281): oligoribonuclease [K13288; EC 3.1.-.-]
NXF5 (101519292): nuclear RNA export factor [K14284]
101520027: nuclear RNA export factor [K14284]
NXF1 (101527757): nuclear RNA export factor [K14284]
NXT1 (101527140): NTF2-related export protein 1/2 [K14285]
101527145: NTF2-related export protein 1/2 [K14285]
NXT2 (101528571): NTF2-related export protein 1/2 [K14285]
XPO1 (101528452): exportin-1 [K14290]
118759757: small nucleolar RNA U3 [K14483]
NAT10 (101521313): N-acetyltransferase 10 [K14521; EC 2.3.1.-]
RPP38 (101536474): ribonuclease P protein subunit p38 [K14523; EC 3.1.26.5]
RPP25L (101525020): ribonuclease P protein subunit p25-like protein [K14525; EC 3.1.26.5]
RPP25 (101532799): ribonuclease P protein subunit p25 [K14525; EC 3.1.26.5]
POP7 (101530288): ribonuclease P protein subunit p20 [K14527; EC 3.1.26.5]
RPP40 (101521035): ribonuclease P protein subunit p40 isoform X1 [K14530; EC 3.1.26.5]
EFL1 (101521903): ribosome assembly protein 1 [K14536; EC 3.6.5.-]
GNL2 (101527238): nuclear GTP-binding protein [K14537]
GNL3 (101521939): nuclear GTP-binding protein [K14538]
GNL3L (101534349): nuclear GTP-binding protein [K14538]
LSG1 (101518112): large subunit GTPase 1 [K14539; EC 3.6.1.-]
NOL6 (101520976): U3 small nucleolar RNA-associated protein 22 [K14544]
RRP7A (101534393): ribosomal RNA-processing protein 7 [K14545]
WDR43 (101523187): U3 small nucleolar RNA-associated protein 5 [K14546]
UTP4 (101516652): U3 small nucleolar RNA-associated protein 4 [K14548]
UTP15 (101522634): U3 small nucleolar RNA-associated protein 15 [K14549]
HEATR1 (101527443): U3 small nucleolar RNA-associated protein 10 [K14550]
WDR75 (101526934): NET1-associated nuclear protein 1 (U3 small nucleolar RNA-associated protein 17) [K14552]
UTP18 (101522572): U3 small nucleolar RNA-associated protein 18 [K14553]
WDR36 (101534309): U3 small nucleolar RNA-associated protein 21 [K14554]
TBL3 (101522163): U3 small nucleolar RNA-associated protein 13 [K14555]
WDR3 (101523671): U3 small nucleolar RNA-associated protein 12 [K14556]
UTP6 (101533765): U3 small nucleolar RNA-associated protein 6 [K14557]
PWP2 (101535314): periodic tryptophan protein 2 [K14558]
MPHOSPH10 (101530953): U3 small nucleolar RNA-associated protein MPP10 [K14559]
IMP3 (101531924): U3 small nucleolar ribonucleoprotein protein IMP3 [K14560]
IMP4 (101536513): U3 small nucleolar ribonucleoprotein protein IMP4 [K14561]
TCOF1 (101536757): Treacher Collins syndrome protein [K14562]
FBL (101526048): rRNA 2'-O-methyltransferase fibrillarin [K14563; EC 2.1.1.-]
FBLL1 (101528950): rRNA 2'-O-methyltransferase fibrillarin [K14563; EC 2.1.1.-]
NOP56 (101532936): nucleolar protein 56 [K14564]
NOP58 (101519403): nucleolar protein 58 [K14565]
FCF1 (101536328): U3 small nucleolar RNA-associated protein 24 [K14566]
UTP14A (101535541): U3 small nucleolar RNA-associated protein 14 [K14567]
EMG1 (101518828): ribosomal RNA small subunit methyltransferase NEP1 isoform X1 [K14568; EC 2.1.1.260]
BMS1 (101535895): ribosome biogenesis protein BMS1 [K14569]
REXO5 (101525194): RNA exonuclease [K14570; EC 3.1.-.-]
REXO1 (101534416): RNA exonuclease [K14570; EC 3.1.-.-]
NVL (101519101): ribosome biogenesis ATPase [K14571]
MDN1 (101531321): midasin [K14572]
RBM28 (101526677): nucleolar protein 4 [K14573]
SBDS (101535113): ribosome maturation protein SDO1 [K14574]
AFG2A (101520775): ATPase family gene 2 protein homolog A [K14575]
